A KEGG organism pathway
Organism: Dyella kyungheensis (Prokaryotes > Bacteria > other Gammaproteobacteria > Dyella)
Derived from the reference map by orthology, which does not show that the pathway is active here.
Only part of this genome's gene assignments is listed here.

## Reactions
  Benzoyl phosphate => Benzoate. Benzoyl phosphate + H2O <=> Benzoate + Orthophosphate (R01421, EC 3.6.1.7). Catalysed by acylphosphatase: yccX (ACN9MB_16800).

Name of this pathway: Aminobenzoate degradation - Dyella kyungheensis
KEGG pathway dky00627
Class: Metabolism > Xenobiotics biodegradation and metabolism
